Lipoate biosynthesis in Natronococcus occultus SP4

Genome GCF_000328685.1 (Euryarchaeota); 2 of 3 orthologous groups present.

- LipA, Lipoate synthase (COG0320; EC 2.8.1.8): NATOC_RS18360 (WP_015322982.1, 321 aa)
- LplA, Lipoate-protein ligase A (COG0095; EC 6.3.1.20): NATOC_RS01130 (WP_015319570.1, 230 aa), NATOC_RS08935 (WP_015321107.1, 278 aa)
Not found in this genome: LipB (COG0321)
